A KEGG organism pathway
Organism: Enterobacter cloacae ECNIH5 (Prokaryotes > Bacteria > Enterobacteria > Enterobacter)
Derived from the reference map by orthology, which does not show that the pathway is active here.

Interactions and regulation (reference wiring, genes placed by orthology)
Key: -> activation, -| inhibition, => induced expression, =| repressed expression, --- binding, -+- dissociation, ..> indirect effect, -/- lost interaction, ... state change.
ECNIH5_13130 [cheA] -> ECNIH5_13070 [cheY]; ECNIH5_13075 [cheB]; ECNIH5_14890 [cheV] (phosphorylation)
ECNIH5_13075 [cheB] -> ECNIH5_02320 [mcp] group (ECNIH5_02320 [mcp], ECNIH5_09645 [mcp], ECNIH5_12055 [mcp], ECNIH5_18190 [mcp], ECNIH5_02430 [tsr], ECNIH5_02530 [tsr], ECNIH5_03075 [tsr], ECNIH5_11220 [tsr], ECNIH5_13090 [tar], ECNIH5_18775 [tar], ECNIH5_10965 [trg], ECNIH5_11435 [trg], ECNIH5_13085 [tap]); ECNIH5_18780 [aer] (demethylation, inhibition)
ECNIH5_18780 [aer] -> the complex of ECNIH5_13125 [cheW] + ECNIH5_13130 [cheA]
ECNIH5_02320 [mcp] group -> the complex of ECNIH5_13125 [cheW] + ECNIH5_13130 [cheA]
ECNIH5_13070 [cheY] ..> the complex of fliN + fliM + fliG
the complex of fliN + fliM + fliG ..> the complex of ECNIH5_13140 [motA] + motB
ECNIH5_13080 [cheR] -> ECNIH5_02320 [mcp] group; ECNIH5_18780 [aer] (methylation, inhibition)
ECNIH5_13065 [cheZ] -| ECNIH5_13070 [cheY] (dephosphorylation)
fliN -| ECNIH5_13070 [cheY] (dephosphorylation)
Maltose -> malE
malE -> ECNIH5_13090 [tar]/ECNIH5_18775 [tar]
ECNIH5_13090 [tar]/ECNIH5_18775 [tar] -> the complex of ECNIH5_13125 [cheW] + ECNIH5_13130 [cheA]
D-Ribose -> ECNIH5_00025 [rbsB]/ECNIH5_01895 [rbsB]/ECNIH5_04935 [rbsB]
ECNIH5_00025 [rbsB]/ECNIH5_01895 [rbsB]/ECNIH5_04935 [rbsB] -> ECNIH5_10965 [trg]/ECNIH5_11435 [trg]
ECNIH5_10965 [trg]/ECNIH5_11435 [trg] -> the complex of ECNIH5_13125 [cheW] + ECNIH5_13130 [cheA]
D-Galactose -> ECNIH5_14510 [mglB]
ECNIH5_14510 [mglB] -> ECNIH5_10965 [trg]/ECNIH5_11435 [trg]
Dipeptide -> ECNIH5_01335 [dppA]/ECNIH5_10590 [dppA]/ECNIH5_11370 [dppA]
ECNIH5_01335 [dppA]/ECNIH5_10590 [dppA]/ECNIH5_11370 [dppA] -> ECNIH5_13085 [tap]
ECNIH5_13085 [tap] -> the complex of ECNIH5_13125 [cheW] + ECNIH5_13130 [cheA]
Serine -> ECNIH5_02430 [tsr] group (ECNIH5_02430 [tsr], ECNIH5_02530 [tsr], ECNIH5_03075 [tsr], ECNIH5_11220 [tsr])
ECNIH5_02430 [tsr] group -> the complex of ECNIH5_13125 [cheW] + ECNIH5_13130 [cheA]
L-Aspartate -> ECNIH5_13090 [tar]/ECNIH5_18775 [tar]

Genes
ECNIH5_02320: chemotaxis protein [K03406]
ECNIH5_09645: chemotaxis protein [K03406]
ECNIH5_12055: chemotaxis protein [K03406]
ECNIH5_18190: chemotaxis protein [K03406]
ECNIH5_02430: chemotaxis protein [K05874]
ECNIH5_02530: chemotaxis protein [K05874]
ECNIH5_03075: chemotaxis protein [K05874]
ECNIH5_11220: chemotaxis protein [K05874]
ECNIH5_13090: chemotaxis protein [K05875]
ECNIH5_18775: chemotaxis protein [K05875]
ECNIH5_10965: Tar [K05876]
ECNIH5_11435: chemotaxis protein [K05876]
ECNIH5_13085: methyl-accepting protein IV [K05877]
ECNIH5_18780: aerotaxis receptor Aer [K03776]
malE (ECNIH5_01645): sugar ABC transporter substrate-binding protein [K10108]
ECNIH5_00025: D-ribose transporter subunit RbsB [K10439]
ECNIH5_01895: transcriptional regulator [K10439]
ECNIH5_04935: LacI family transcriptional regulator [K10439]
ECNIH5_14510: sugar ABC transporter substrate-binding protein [K10540]
ECNIH5_01335: peptide ABC transporter substrate-binding protein [K12368]
ECNIH5_10590: peptide ABC transporter substrate-binding protein [K12368]
ECNIH5_11370: peptide ABC transporter substrate-binding protein [K12368]
ECNIH5_13130: chemotaxis protein CheA [K03407; EC 2.7.13.3]
ECNIH5_13125: chemotaxis protein CheW [K03408]
ECNIH5_13070: chemotaxis protein CheY [K03413]
ECNIH5_13065: chemotaxis protein CheZ [K03414]
ECNIH5_13075: chemotaxis protein [K03412; EC 3.1.1.61, 3.5.1.44]
ECNIH5_14890: chemotaxis protein CheV [K03415]
ECNIH5_13080: chemotaxis protein CheR [K00575; EC 2.1.1.80]
fliG (ECNIH5_13550): flagellar motor switch protein G [K02410]
fliM (ECNIH5_13580): flagellar motor switch protein FliM [K02416]
fliN (ECNIH5_13585): flagellar motor switch protein FliN [K02417]
ECNIH5_13140: flagellar motor protein MotA [K02556]
motB (ECNIH5_13135): flagellar motor protein MotB [K02557]

This pathway is Bacterial chemotaxis - Enterobacter cloacae ECNIH5.
KEGG pathway ecli02030
Class: Cellular Processes > Cell motility

Chemotaxis is the process by which cells sense chemical gradients in their environment and then move towards more favorable conditions. In chemotaxis, events at the receptors control autophosphorylation of the CheA histidine kinase, and the phosphohistidine is the substrate for the response regulator CheY, which catalyzes the transfer of the phosphoryl group to a conserved aspartate. The resulting CheY-P can interact with the switch mechanism in the motor. This interaction causes a change in behavior, such as in direction or speed of rotation of flagella.
